Pathway: Viral life cycle - HIV-1 - Nannospalax galili (Upper Galilee mountains blind mole rat)
KEGG pathway ngi03250
Organism: Nannospalax galili (Upper Galilee mountains blind mole rat) (Eukaryotes > Animals > Mammals > Rodents)
The steps and any description are KEGG's general ones. This genome's genes are matched to them by orthology.
Class: Genetic Information Processing > Information processing in viruses

Interactions and regulation (reference wiring, genes placed by orthology):
  Hgs binds Tsg101.
  Ppia group (Ppia, 103732155 [PPIA], 103746527 [PPIA], 103746664 [PPIA]) binds Tnpo3.
  Tnpo3 binds Cpsf7/Cpsf6.
  Cpsf7/Cpsf6 binds Tnpo3.
  Tnpo3 binds Ppia group.
  Ran binds Xpo1.
  Aff4 binds Cdk9, Ccnt2/Ccnt1, Ell/Ell2/Ell3 and Mllt1/Mllt3.
  Cdk9 phosphorylates Nelfa/Nelfb/Nelfcd and Supt4h1/Supt5h.

Genes:
  Furin (103749884): furin, paired basic amino acid cleaving enzyme [K01349; EC 3.4.21.75]
  Cdk9 (103727310): cyclin dependent kinase 9 [K02211; EC 2.7.11.22, 2.7.11.23]
  103732155: peptidyl-prolyl cis-trans isomerase A-like [K03767; EC 5.2.1.8]
  Ppia (103734993): peptidylprolyl isomerase A [K03767; EC 5.2.1.8]
  103746527: peptidyl-prolyl cis-trans isomerase A [K03767; EC 5.2.1.8]
  103746664: peptidyl-prolyl cis-trans isomerase A-like [K03767; EC 5.2.1.8]
  Ccr5 (103728841): C-C motif chemokine receptor 5 [K04180]
  Cxcr4 (103734615): C-X-C motif chemokine receptor 4 [K04189]
  Ep300 (103743486): E1A binding protein p300 [K04498; EC 2.3.1.48]
  Crebbp (103744441): CREB binding protein [K04498; EC 2.3.1.48]
  Kat2b (103734285): lysine acetyltransferase 2B [K06062; EC 2.3.1.48]
  Kat2a (103735888): lysine acetyltransferase 2A [K06062; EC 2.3.1.48]
  Cd4 (103727506): CD4 molecule [K06454]
  Bst2 (103726899): bone marrow stromal cell antigen 2 [K06731]
  Ran (103750614): RAN, member RAS oncogene family [K07936]
  Pin1 (103734312): peptidylprolyl cis/trans isomerase, NIMA-interacting 1 [K09578; EC 5.2.1.8]
  Map1a (103725084): microtubule associated protein 1A [K10429]
  Map1s (103726887): microtubule associated protein 1S [K10429]
  Map1b (103738466): microtubule associated protein 1B [K10429]
  103732077: tripartite motif-containing protein 30A-like [K10648; EC 2.3.2.27]
  103732120: tripartite motif-containing protein 30A-like [K10648; EC 2.3.2.27]
  103732121: tripartite motif-containing protein 30A-like [K10648; EC 2.3.2.27]
  Smarcb1 (103740070): SWI/SNF related, matrix associated, actin dependent regulator of chromatin, subfamily b, member 1 [K11648]
  Ranbp2 (103745619): E3 SUMO-protein ligase RanBP2 [K12172; EC 2.3.2.-]
  Hgs (103730308): hepatocyte growth factor-regulated tyrosine kinase substrate [K12182]
  Tsg101 (103732967): tumor susceptibility 101 [K12183]
  Chmp4a (103739426): charged multivesicular body protein 4A [K12194]
  Chmp4b (103751565): charged multivesicular body protein 4B [K12194]
  Chmp6 (103730527): charged multivesicular body protein 6 [K12195]
  Vps4a (103734774): vacuolar protein sorting 4 homolog A [K12196]
  Vps4b (103740101): vacuolar protein sorting 4 homolog B [K12196]
  Pdcd6ip (103734463): programmed cell death 6 interacting protein [K12200]
  Xpo1 (103743249): exportin 1 [K14290]
  Nup153 (103745163): nucleoporin 153 [K14296]
  Cpsf7 (103729114): cleavage and polyadenylation specific factor 7 [K14398]
  Cpsf6 (103745081): cleavage and polyadenylation specific factor 6 [K14398]
  103728256: interferon-induced GTP-binding protein Mx2-like [K14754]
  Mx1 (103748455): MX dynamin like GTPase 1 [K14754]
  Supt4h1 (103741783): SPT4 homolog, DSIF elongation factor subunit [K15171]
  Supt5h (103750743): SPT5 homolog, DSIF elongation factor subunit [K15172]
  Nelfa (103741130): negative elongation factor A [K15179]
  Nelfb (103732591): negative elongation factor B [K15180]
  Nelfcd (103741448): negative elongation factor C/D [K15181]
  Ell (103726867): elongation factor for RNA polymerase II [K15183]
  Ell2 (103729899): elongation factor for RNA polymerase II 2 [K15183]
  Ell3 (103746709): elongation factor for RNA polymerase II 3 [K15183]
  Aff4 (103747036): AF4/FMR2 family member 4 [K15185]
  Mllt1 (103737384): MLLT1, super elongation complex subunit [K15187]
  Mllt3 (103743956): MLLT3, super elongation complex subunit [K15187]
  Ccnt2 (103733590): cyclin T [K15188]
  Ccnt1 (103750557): cyclin T [K15188]
  Tnpo3 (103744551): transportin-3 [K15436]
  Bicd1 (103729065): BICD cargo adaptor 1 [K18739]
  Bicd2 (103749942): BICD cargo adaptor 2 [K18739]
  103748572: DNA dC->dU-editing enzyme APOBEC-3-like [K18750; EC 3.5.4.-]
  103726195: deoxynucleoside triphosphate triphosphohydrolase SAMHD1-like [K22544; EC 3.1.5.-]
  103736931: deoxynucleoside triphosphate triphosphohydrolase SAMHD1-like [K22544; EC 3.1.5.-]
  Psip1 (103737966): PC4 and SFRS1-interacting protein [K25057]
  Serinc5 (103750278): serine incorporator 5 [K25655]
  Serinc3 (103748385): serine incorporator 3 [K25661]
  Fez1 (103735616): fasciculation and elongation protein zeta 1 [K25663]
  Mdfic (103743160): MyoD family inhibitor domain-containing protein [K27688]
